GMP biosynthesis in Bizionia argentinensis JUB59

Class: Purine metabolism. Proteins placed by automatic annotation (unreviewed entries).

Sub-pathway: GMP from XMP (L-Gln route)
Step 1 of 1: GMP synthase (glutamine-hydrolyzing) (EC 6.3.5.2). Genes: guaA (BZARG_2104, G2EE48)
  XMP + L-glutamine + ATP + H2O = GMP + L-glutamate + AMP + diphosphate + 2 H(+) [RHEA:11680]
